Pathway: Glutathione metabolism - Pacificitalea manganoxidans
KEGG pathway cmag00480
Organism: Pacificitalea manganoxidans (Prokaryotes > Bacteria > Alphaproteobacteria > Pacificitalea)
Derived from the reference map by orthology, which does not show that the pathway is active here.
Class: Metabolism > Metabolism of other amino acids

[Glutathione biosynthesis, glutamate => glutathione (module M00118, complete in this genome)]
Step 1: L-Glutamate => gamma-L-Glutamyl-L-cysteine. ATP + L-Glutamate + L-Cysteine <=> ADP + Orthophosphate + gamma-L-Glutamyl-L-cysteine (R00894, EC 6.3.2.2). Catalysed by glutamate---cysteine ligase: CBW24_13885.
Step 2: gamma-L-Glutamyl-L-cysteine => Glutathione. ATP + gamma-L-Glutamyl-L-cysteine + Glycine <=> ADP + Orthophosphate + Glutathione (R00497, EC 6.3.2.3). Catalysed by glutathione synthase: CBW24_14280.

[Further reactions]
* 5-Oxoproline => L-Glutamate. ATP + 5-Oxoproline + 2 H2O <=> ADP + Orthophosphate + L-Glutamate (R00251, EC 3.5.2.9). Catalysed by 5-oxoprolinase (ATP-hydrolysing) subunit A: CBW24_04700, CBW24_07080; 5-oxoprolinase (ATP-hydrolysing) subunit B: CBW24_07065; 5-oxoprolinase (ATP-hydrolysing) subunit C: CBW24_07070, CBW24_01615.
* NADPH + Glutathione disulfide => NADP+ + Glutathione. 2 Glutathione + NADP+ <=> Glutathione disulfide + NADPH + H+ (R00115, EC 1.8.1.7). Catalysed by glutathione reductase (NADPH): CBW24_05300.
* Glutathione => Cys-Gly + L-Glutamate. Glutathione + H2O <=> Cys-Gly + L-Glutamate (R00494, EC 3.4.19.13). Catalysed by gamma-glutamyltranspeptidase / glutathione hydrolase: CBW24_12160, CBW24_12655.
* Cys-Gly => Glycine + L-Cysteine. Cys-Gly + H2O <=> L-Cysteine + Glycine (R00899, EC 3.4.11.1, 3.4.11.2). Catalysed by leucyl aminopeptidase: CBW24_09835, CBW24_15030; aminopeptidase N: CBW24_06805.
* Glutathione + L-Amino acid => (5-L-Glutamyl)-L-amino acid + Cys-Gly. Glutathione + L-Amino acid <=> Cys-Gly + (5-L-Glutamyl)-L-amino acid (R01262, EC 2.3.2.2). Catalysed by gamma-glutamyltranspeptidase / glutathione hydrolase: CBW24_12160, CBW24_12655.
* RX + Glutathione => R-S-Glutathione. RX + Glutathione <=> Halide + R-S-Glutathione (R03522, EC 2.5.1.18). Catalysed by glutathione S-transferase: CBW24_00780, CBW24_14270, CBW24_02660, CBW24_17140, CBW24_05755.
* R-S-Glutathione => R-S-Cysteinylglycine + L-Glutamate. R-S-Glutathione + H2O <=> R-S-Cysteinylglycine + L-Glutamate (R03916, EC 2.3.2.2). Catalysed by gamma-glutamyltranspeptidase / glutathione hydrolase: CBW24_12160, CBW24_12655.
* R-S-Cysteinylglycine => S-Substituted L-cysteine + Glycine. R-S-Cysteinylglycine + H2O <=> S-Substituted L-cysteine + Glycine (R04951, EC 3.4.11.1, 3.4.11.2). Catalysed by leucyl aminopeptidase: CBW24_09835, CBW24_15030; aminopeptidase N: CBW24_06805.
* Glutathione <=> Cys-Gly + 5-Oxoproline (R11861, EC 4.3.2.7). Catalysed by glutathione-specific gamma-glutamylcyclotransferase: CBW24_13185.
* Glutathione => Glutathione disulfide. 2 Glutathione + ROOH <=> Glutathione disulfide + H2O + ROH (R12578, EC 1.11.1.27). Catalysed by glutaredoxin/glutathione-dependent peroxiredoxin: CBW24_00790.
* NADP+ => NADPH. Isocitrate + NADP+ <=> 2-Oxoglutarate + CO2 + NADPH + H+ (R00267, EC 1.1.1.42). Catalysed by isocitrate dehydrogenase: CBW24_09455, CBW24_07410.
* NADP+ => NADPH. beta-D-Glucose 6-phosphate + NADP+ <=> D-Glucono-1,5-lactone 6-phosphate + NADPH + H+ (R02736, EC 1.1.1.363, 1.1.1.49). Catalysed by glucose-6-phosphate 1-dehydrogenase: CBW24_11290.

[Modules complete in this genome]
* Glutathione biosynthesis, glutamate => glutathione (M00118)
